Polypeptide chain elongation in Phorcysia thermohydrogeniphila

Class: Protein biosynthesis. Proteins placed by automatic annotation (unreviewed entries).

Other members. Genes: efp (CLV27_1007, A0A4R1G9J7)
